Galactose metabolism in Kineococcus aurantiacus

Class: Carbohydrate metabolism. Proteins placed by automatic annotation (unreviewed entries).

Member: UDP-glucose--hexose-1-phosphate uridylyltransferase (EC 2.7.7.12). Genes: BJ968_001425 (A0A7Y9AW17)
  alpha-D-galactose 1-phosphate + UDP-alpha-D-glucose = alpha-D-glucose 1-phosphate + UDP-alpha-D-galactose [RHEA:13989]
Member: UDP-glucose 4-epimerase (EC 5.1.3.2). Genes: BJ968_002975 (A0A7Y9J1S2)
  UDP-alpha-D-glucose = UDP-alpha-D-galactose [RHEA:22168]
